Organism: Lupinus albus
Source: MapMan bin assignment (PLAZA 5.0)

Genes assigned to this bin (2):
- Lalb_Chr02g0143841
- Lalb_Chr21g0307121

MapMan bin: Protein homeostasis > ubiquitin-proteasome system > N-degron pathways > Pro/N-degron pathway > GID ubiquitination complex > component GID9
Identifier: 19.2.1.3.1.9
Parent bin: Protein homeostasis > ubiquitin-proteasome system > N-degron pathways > Pro/N-degron pathway > GID ubiquitination complex
